# Teichoic acid biosynthesis - Polaribacter huanghezhanensis
KEGG pathway phg00552
Organism: Polaribacter huanghezhanensis (Prokaryotes > Bacteria > Bacteroidota > Polaribacter)
Projected from a reference pathway through KEGG orthologs, so not all of it need apply to this organism.
Class: Metabolism > Glycan biosynthesis and metabolism

## Reactions
  di-trans,poly-cis-Undecaprenyl diphosphate => di-trans,poly-cis-Undecaprenyl phosphate. di-trans,poly-cis-Undecaprenyl diphosphate + H2O <=> di-trans,poly-cis-Undecaprenyl phosphate + Orthophosphate (R05627, EC 3.6.1.27). Catalysed by undecaprenyl-diphosphatase: uppP (KCTC32516_01041); undecaprenyl-diphosphatase: pgpB (KCTC32516_01756).
